Pectin biosynthesis in Gossypium mustelinum

Class: Glycan metabolism. Proteins placed by automatic annotation (unreviewed entries).

Other members. Genes: E1A91_D13G065000v1 (A0A5D2RZG2), E1A91_D13G170200v1 (A0A5D2S2Y4), E1A91_D12G062100v1 (A0A5D2S9W5), E1A91_D11G039500v1 (A0A5D2SN03), E1A91_D11G094100v1 (A0A5D2SP28), E1A91_D11G081900v1 (A0A5D2SPA5), E1A91_D11G142600v1 (A0A5D2SR81), E1A91_D09G241200v1 (A0A5D2TNA3), E1A91_D08G075800v1 (A0A5D2TUE9), E1A91_D08G161900v1 (A0A5D2TZ03), E1A91_D08G229100v1 (A0A5D2U150), E1A91_D07G107100v1 (A0A5D2U8Y2), E1A91_D07G166300v1 (A0A5D2U903), E1A91_D07G207500v1 (A0A5D2UAH6), E1A91_D07G182600v1 (A0A5D2UBZ6), E1A91_D07G244300v1 (A0A5D2UG01), E1A91_D06G193400v1 (A0A5D2UKH0), E1A91_D05G191700v1 (A0A5D2UWX7), E1A91_D04G043600v1 (A0A5D2V9V5), E1A91_D04G050500v1 (A0A5D2VA21), E1A91_D04G170100v1 (A0A5D2VEV8), E1A91_D02G133300v1 (A0A5D2VWA7), E1A91_D01G014100v1 (A0A5D2W1W4), E1A91_D01G081100v1 (A0A5D2W4I3), E1A91_A13G071800v1 (A0A5D2WFC0), E1A91_A13G163100v1 (A0A5D2WIQ6), E1A91_A12G060700v1 (A0A5D2WQY2), E1A91_A11G081200v1 (A0A5D2X3B0), E1A91_A11G092600v1 (A0A5D2X467), E1A91_A11G040600v1 (A0A5D2X556), E1A91_A11G140000v1 (A0A5D2X6I1), E1A91_A09G011100v1 (A0A5D2XSL3), E1A91_A08G072200v1 (A0A5D2Y5N8), E1A91_A08G144800v1 (A0A5D2YCC7), E1A91_A08G206800v1 (A0A5D2YCG1), E1A91_A07G103600v1 (A0A5D2YJM9), E1A91_A07G159200v1 (A0A5D2YLL8), E1A91_A07G173700v1 (A0A5D2YMN7), E1A91_A07G200700v1 (A0A5D2YNA4), E1A91_A07G235800v1 (A0A5D2YNV3), E1A91_A06G171700v1 (A0A5D2YX38), E1A91_A05G189800v1 (A0A5D2Z856), E1A91_A05G401500v1 (A0A5D2ZFE2), E1A91_A05G409200v1 (A0A5D2ZI24), E1A91_A04G135600v1 (A0A5D2ZNZ3), E1A91_A02G094900v1 (A0A5D3A3D6), E1A91_A01G013300v1 (A0A5D3AAC8), E1A91_A01G077000v1 (A0A5D3AFK9)
